Carbohydrate-active enzymes of one genome, by CAZy family (locus or protein name [GenBank protein]).
Glycoside Hydrolases (GH) in 71 proteins; GlycosylTransferases (GT) in 42 proteins; Polysaccharide Lyases (PL) in 1 proteins; Carbohydrate Esterases (CE) in 5 proteins; Carbohydrate-Binding Modules (CBM) in 13 proteins

GH1 (8): CAY64_07350 [AXQ81138.1]; CAY64_05960 [AXQ80874.1]; CAY64_06385 [AXQ80953.1]; CAY64_07260 [AXQ81121.1]; CAY64_20310 [AXQ83509.1]; CAY64_10310 [AXQ81678.1]; CAY64_09010 [AXQ81440.1]; CAY64_13900 [AXQ82323.1]
GH2 (1): CAY64_15880 [AXQ82690.1]
GH3 (2): CAY64_10350 (BglX) [AXQ81685.1]; CAY64_18510 [AXQ83180.1]
GH4 (7): CAY64_17940 [AXQ83073.1]; CAY64_15440 [AXQ82608.1]; CAY64_01505 [AXQ80046.1]; CAY64_17340 [AXQ82965.1]; CAY64_26790 [AXQ84672.1]; CAY64_01900 [AXQ80117.1]; CAY64_26070 [AXQ85253.1]
GH5+CBM35 (1): CAY64_07255 [AXQ81120.1]
GH8 (2): CAY64_02595 [AXQ80243.1]; CAY64_02635 [AXQ80250.1]
GH13 (4): CAY64_26060 (TreC) [AXQ84538.1]; CAY64_14575 [AXQ82449.1]; CAY64_11410 [AXQ81873.1]; CAY64_02320 [AXQ80194.1]
GH18 (1): CAY64_18155 [AXQ83114.1]
GH19 (1): CAY64_08945 [AXQ81427.1]
GH23 (6): CAY64_24965 [AXQ85242.1]; CAY64_08390 (MltF) [AXQ81325.1]; CAY64_12040 [AXQ81989.1]; CAY64_27110 [AXQ84732.1]; CAY64_05610 [AXQ80806.1]; CAY64_17035 [AXQ82906.1]
GH23+CBM50+CBM50 (1): CAY64_23700 [AXQ84120.1]
GH24 (4): CAY64_07965 [AXQ81248.1]; CAY64_20005 [AXQ83451.1]; CAY64_19025 [AXQ83273.1]; CAY64_17130 [AXQ82924.1]
GH31 (2): CAY64_20280 [AXQ83503.1]; CAY64_01890 [AXQ80115.1]
GH32 (2): CAY64_06325 [AXQ85078.1]; CAY64_22125 [AXQ83836.1]
GH33 (1): CAY64_15765 [AXQ82669.1]
GH36 (1): CAY64_28410 [AXQ84958.1]
GH37 (2): CAY64_02705 (TreF) [AXQ80263.1]; CAY64_12050 [AXQ81991.1]
GH42 (1): CAY64_22585 [AXQ83915.1]
GH43 (1): CAY64_24295 [AXQ84223.1]
GH43+CBM91 (2): CAY64_25675 [AXQ84471.1]; CAY64_05165 [AXQ80726.1]
GH53 (1): CAY64_22590 [AXQ83916.1]
GH77 (1): CAY64_03140 [AXQ80348.1]
GH78 (2): CAY64_14290 [AXQ82397.1]; CAY64_14660 [AXQ82463.1]
GH102 (1): CAY64_06750 [AXQ81023.1]
GH103 (1): CAY64_07435 [AXQ81155.1]
GH105 (1): CAY64_11580 [AXQ81903.1]
GH108 (1): CAY64_17495 [AXQ82989.1]
GH186 (2): CAY64_18730 [AXQ83221.1]; CAY64_13990 [AXQ82341.1]
GHnc (6): CAY64_01355 [AXQ80008.1]; CAY64_11155 [AXQ81828.1]; CAY64_02330 [AXQ80195.1]; CAY64_05350 [AXQ80758.1]; CAY64_00605 [AXQ79899.1]; CAY64_18555 (YceG) [AXQ85177.1]
GT2 (11): CAY64_10805 [AXQ81766.1]; CAY64_10680 [AXQ81744.1]; CAY64_02825 [AXQ80285.1]; CAY64_02125 [AXQ80157.1]; CAY64_26735 (PgaC) [AXQ84662.1]; CAY64_02115 [AXQ80155.1]; CAY64_02190 [AXQ80168.1]; CAY64_10795 [AXQ81764.1]; CAY64_02575 (BcsA) [AXQ80239.1]; CAY64_02625 [AXQ80249.1]; CAY64_18725 (MdoH) [AXQ83220.1]
GT4 (5): CAY64_02130 [AXQ80158.1]; CAY64_02135 [AXQ80159.1]; CAY64_10695 [AXQ81747.1]; CAY64_10690 [AXQ81746.1]; CAY64_10800 [AXQ81765.1]
GT5 (1): CAY64_03085 [AXQ80337.1]
GT9 (4): CAY64_02170 (RfaF) [AXQ80164.1]; CAY64_02140 (RfaQ) [AXQ80160.1]; CAY64_02165 (RfaC) [AXQ80163.1]; CAY64_02150 (fragment) [AXQ85051.1]
GT19 (1): CAY64_23860 [AXQ84142.1]
GT20 (1): CAY64_11565 [AXQ81900.1]
GT26 (1): CAY64_27920 [AXQ84870.1]
GT28 (1): CAY64_24395 [AXQ84243.1]
GT30 (1): CAY64_02120 [AXQ80156.1]
GT35 (2): CAY64_03135 [AXQ80347.1]; CAY64_03090 [AXQ80338.1]
GT51 (4): CAY64_04125 [AXQ80529.1]; CAY64_08560 [AXQ81358.1]; CAY64_24020 [AXQ84171.1]; CAY64_03235 [AXQ80365.1]
GT56 (1): CAY64_27930 [AXQ84872.1]
GT73 (1): CAY64_02160 [AXQ80162.1]
GT83 (1): CAY64_02840 [AXQ80288.1]
GT111+GT8 (1): CAY64_10785 [AXQ81762.1]
GT119 (2): CAY64_24400 (FtsW) [AXQ84244.1]; CAY64_21265 (RodA) [AXQ83673.1]
GT120 (1): CAY64_27925 [AXQ84871.1]
GT121 (1): CAY64_02155 [AXQ85052.1]
GTnc (1): CAY64_10685 (fragment) [AXQ81745.1]
PL22 (1): CAY64_06300 [AXQ80937.1]
CE4 (1): CAY64_14875 (PuuE) [AXQ82504.1]
CE4+GH153 (1): CAY64_26730 (PgaB) [AXQ85257.1]
CE8 (1): CAY64_20640 [AXQ83573.1]
CE9 (1): CAY64_21095 [AXQ83648.1]
CE11 (1): CAY64_24365 [AXQ84237.1]
CBM34+GH13 (1): CAY64_23035 [AXQ84002.1]
CBM41+CBM48+GH13 (1): CAY64_24040 (PulA) [AXQ84174.1]
CBM48+GH13 (2): CAY64_03070 [AXQ80334.1]; CAY64_03075 (GlgX) [AXQ80335.1]
CBM50 (4): CAY64_15220 (LysM) [AXQ82569.1]; CAY64_07070 (NlpD) [AXQ81084.1]; CAY64_11670 (MepM) [AXQ81921.1]; CAY64_06035 [AXQ80889.1]

Name of this entry: Klebsiella pneumoniae WCHKP3.